Phenylalanine, tyrosine and tryptophan biosynthesis - Rugosibacter aromaticivorans
KEGG pathway rbu00400
Organism: Rugosibacter aromaticivorans (Prokaryotes > Bacteria > Betaproteobacteria > Rugosibacter)
Genes are placed on KEGG's reference pathway by orthology. The organism may not use every step.
Class: Metabolism > Amino acid metabolism

Tryptophan biosynthesis, chorismate => tryptophan (module M00023, complete in this genome):
1) Chorismate => Anthranilate. Chorismate + Ammonia <=> Anthranilate + Pyruvate + H2O (R00985, EC 4.1.3.27). Catalysed by anthranilate synthase component I: PG1C_10365; anthranilate synthase component II: PG1C_10455. Alternatively: Chorismate + L-Glutamine <=> Anthranilate + Pyruvate + L-Glutamate (R00986, EC 4.1.3.27). Catalysed by anthranilate synthase component I: PG1C_10365; anthranilate synthase component II: PG1C_10455.
2) Anthranilate <=> N-(5-Phospho-D-ribosyl)anthranilate. N-(5-Phospho-D-ribosyl)anthranilate + Diphosphate <=> Anthranilate + 5-Phospho-alpha-D-ribose 1-diphosphate (R01073, EC 2.4.2.18). Catalysed by anthranilate phosphoribosyltransferase: trpD (PG1C_10460).
3) N-(5-Phospho-D-ribosyl)anthranilate <=> 1-(2-Carboxyphenylamino)-1-deoxy-D-ribulose 5-phosphate (R03509, EC 5.3.1.24). Catalysed by phosphoribosylanthranilate isomerase: PG1C_05470.
4) 1-(2-Carboxyphenylamino)-1-deoxy-D-ribulose 5-phosphate <=> Indoleglycerol phosphate. 1-(2-Carboxyphenylamino)-1-deoxy-D-ribulose 5-phosphate <=> Indoleglycerol phosphate + CO2 + H2O (R03508, EC 4.1.1.48). Catalysed by indole-3-glycerol phosphate synthase: trpC (PG1C_10465).
5) Indoleglycerol phosphate <=> L-Tryptophan. L-Serine + Indoleglycerol phosphate <=> L-Tryptophan + D-Glyceraldehyde 3-phosphate + H2O (R02722, EC 4.2.1.20). Catalysed by tryptophan synthase alpha chain: PG1C_05480; tryptophan synthase beta chain: PG1C_05475; tryptophan synthase beta chain: PG1C_03630.

Phenylalanine biosynthesis, chorismate => phenylpyruvate => phenylalanine (module M00024, complete in this genome):
1) Chorismate <=> Prephenate (R01715, EC 5.4.99.5). Catalysed by chorismate mutase / prephenate dehydratase: PG1C_08695.
2) Prephenate => Phenylpyruvate. Prephenate <=> Phenylpyruvate + H2O + CO2 (R01373, EC 4.2.1.51). Catalysed by chorismate mutase / prephenate dehydratase: PG1C_08695.
3) Phenylpyruvate <=> L-Phenylalanine. L-Phenylalanine + 2-Oxoglutarate <=> Phenylpyruvate + L-Glutamate (R00694, EC 2.6.1.57, 2.6.1.9). Catalysed by histidinol-phosphate aminotransferase: PG1C_08690, PG1C_10155; aromatic-amino-acid transaminase: PG1C_04075.

Tyrosine biosynthesis, chorismate => HPP => tyrosine (module M00025, complete in this genome):
1) Chorismate <=> Prephenate. Reaction R01715 (PG1C_08695), as in step 1 of module M00024.
2) Prephenate <=> 3-(4-Hydroxyphenyl)pyruvate. Prephenate + NAD+ <=> 3-(4-Hydroxyphenyl)pyruvate + CO2 + NADH + H+ (R01728, EC 1.3.1.12). Catalysed by prephenate dehydrogenase: PG1C_08685.
3) 3-(4-Hydroxyphenyl)pyruvate <=> L-Tyrosine. L-Tyrosine + 2-Oxoglutarate <=> 3-(4-Hydroxyphenyl)pyruvate + L-Glutamate (R00734, EC 2.6.1.57, 2.6.1.9). Catalysed by histidinol-phosphate aminotransferase: PG1C_08690, PG1C_10155; aromatic-amino-acid transaminase: PG1C_04075.

Shikimate pathway, phosphoenolpyruvate + erythrose-4P => chorismate (module M00022, partly present):
1) Phosphoenolpyruvate + D-Erythrose 4-phosphate => 2-Dehydro-3-deoxy-D-arabino-heptonate 7-phosphate. Phosphoenolpyruvate + D-Erythrose 4-phosphate + H2O <=> 2-Dehydro-3-deoxy-D-arabino-heptonate 7-phosphate + Orthophosphate (R01826, EC 2.5.1.54). Catalysed by 3-deoxy-7-phosphoheptulonate synthase: PG1C_09740.
2) 2-Dehydro-3-deoxy-D-arabino-heptonate 7-phosphate => 3-Dehydroquinate. 2-Dehydro-3-deoxy-D-arabino-heptonate 7-phosphate <=> 3-Dehydroquinate + Orthophosphate (R03083, EC 4.2.3.4). Catalysed by 3-dehydroquinate synthase: PG1C_12765.
3) 3-Dehydroquinate <=> 3-Dehydroshikimate. 3-Dehydroquinate <=> 3-Dehydroshikimate + H2O (R03084, EC 4.2.1.10). Catalysed by 3-dehydroquinate dehydratase II: PG1C_01560.
4) 3-Dehydroshikimate <=> Shikimate. Reaction R02413. No gene is listed for this step.
5) Shikimate => Shikimate 3-phosphate. ATP + Shikimate <=> ADP + Shikimate 3-phosphate (R02412, EC 2.7.1.71). Catalysed by shikimate kinase: PG1C_12770.
6) Shikimate 3-phosphate <=> 5-O-(1-Carboxyvinyl)-3-phosphoshikimate. Phosphoenolpyruvate + Shikimate 3-phosphate <=> Orthophosphate + 5-O-(1-Carboxyvinyl)-3-phosphoshikimate (R03460, EC 2.5.1.19). Catalysed by 3-phosphoshikimate 1-carboxyvinyltransferase: PG1C_08680.
7) 5-O-(1-Carboxyvinyl)-3-phosphoshikimate => Chorismate. 5-O-(1-Carboxyvinyl)-3-phosphoshikimate <=> Chorismate + Orthophosphate (R01714, EC 4.2.3.5). Catalysed by chorismate synthase: PG1C_05425.

Further reactions:
* Prephenate => L-Arogenate. Oxaloacetate + L-Arogenate <=> L-Aspartate + Prephenate (R01731, EC 2.6.1.57). Catalysed by aromatic-amino-acid transaminase: PG1C_04075.
* L-Arogenate => L-Phenylalanine. L-Arogenate <=> L-Phenylalanine + H2O + CO2 (R00691, EC 4.2.1.51). Catalysed by chorismate mutase / prephenate dehydratase: PG1C_08695.
* Indoleglycerol phosphate <=> Indole. Indoleglycerol phosphate <=> Indole + D-Glyceraldehyde 3-phosphate (R02340, EC 4.2.1.20). Catalysed by tryptophan synthase alpha chain: PG1C_05480; tryptophan synthase beta chain: PG1C_05475; tryptophan synthase beta chain: PG1C_03630.
* Indole => L-Tryptophan. L-Serine + Indole <=> L-Tryptophan + H2O (R00674, EC 4.2.1.20). Catalysed by tryptophan synthase alpha chain: PG1C_05480; tryptophan synthase beta chain: PG1C_05475; tryptophan synthase beta chain: PG1C_03630.

Modules complete in this genome:
* Tryptophan biosynthesis, chorismate => tryptophan (M00023)
* Phenylalanine biosynthesis, chorismate => phenylpyruvate => phenylalanine (M00024)
* Tyrosine biosynthesis, chorismate => HPP => tyrosine (M00025)
